# Nicotinate and nicotinamide metabolism - Marvinbryantia formatexigens
KEGG pathway mfor00760
Organism: Marvinbryantia formatexigens (Prokaryotes > Bacteria > Clostridia > Marvinbryantia)
Projected from a reference pathway through KEGG orthologs, so not all of it need apply to this organism.
Only part of this genome's gene assignments is listed here.
Class: Metabolism > Metabolism of cofactors and vitamins

[Reactions]
Nicotinate D-ribonucleotide <=> Deamino-NAD+. ATP + Nicotinate D-ribonucleotide <=> Diphosphate + Deamino-NAD+ (R03005, EC 2.7.7.18). Catalysed by nicotinate-nucleotide adenylyltransferase: nadD (NQ534_19785).
Deamino-NAD+ => NAD+. ATP + Deamino-NAD+ + L-Glutamine + H2O <=> AMP + Diphosphate + NAD+ + L-Glutamate (R00257, EC 6.3.5.1). Catalysed by NAD+ synthase (glutamine-hydrolysing): NQ534_16330.
Nicotinate D-ribonucleotide <=> Nicotinate. Nicotinate D-ribonucleotide + Diphosphate + ADP + Orthophosphate <=> Nicotinate + 5-Phospho-alpha-D-ribose 1-diphosphate + ATP + H2O + H+ (R01724, EC 6.3.4.21). Catalysed by nicotinate phosphoribosyltransferase: NQ534_14735.
Nicotinate D-ribonucleoside <=> Nicotinate. Nicotinate D-ribonucleoside + Orthophosphate <=> Nicotinate + alpha-D-Ribose 1-phosphate + H+ (R02295, EC 2.4.2.1). Catalysed by purine-nucleoside phosphorylase: NQ534_07380; purine-nucleoside phosphorylase: deoD (NQ534_15440).
Deamino-NAD+ => Nicotinate D-ribonucleotide. Deamino-NAD+ + H2O <=> AMP + Nicotinate D-ribonucleotide (R03004, EC 3.6.1.22). Catalysed by NAD+ diphosphatase: NQ534_01550.
NAD+ => Nicotinamide D-ribonucleotide. NAD+ + H2O <=> AMP + Nicotinamide D-ribonucleotide (R00103, EC 3.6.1.22). Catalysed by NAD+ diphosphatase: NQ534_01550.
Nicotinamide D-ribonucleotide <=> NAD+. ATP + Nicotinamide D-ribonucleotide <=> Diphosphate + NAD+ (R00137, EC 2.7.7.18). Catalysed by nicotinate-nucleotide adenylyltransferase: nadD.
NAD+ => Nicotinamide. NAD+ + Histone N6-acetyl-L-lysine + H2O <=> Nicotinamide + Histone-L-lysine + O-Acetyl-ADP-ribose + H+ (R10633, EC 2.3.1.286). Catalysed by NAD-dependent protein deacetylase/lipoamidase: NQ534_07955.
NAD+ => Nicotinamide. NAD+ + Protein N6-acetyl-L-lysine + H2O <=> Nicotinamide + Protein lysine + O-Acetyl-ADP-ribose + H+ (R10634, EC 2.3.1.286). Catalysed by NAD-dependent protein deacetylase/lipoamidase: NQ534_07955.
Nicotinamide-beta-riboside <=> Nicotinamide. Nicotinamide-beta-riboside + Orthophosphate <=> Nicotinamide + alpha-D-Ribose 1-phosphate (R02294, EC 2.4.2.1). Catalysed by purine-nucleoside phosphorylase: NQ534_07380; purine-nucleoside phosphorylase: deoD.
